Pyruvate metabolism in Picosynechococcus sp. PCC 7002
Subsystem of KBase model GCF_000019485.1, a genome-scale metabolic model of Picosynechococcus sp. PCC 7002. It holds 7 reactions and 7 genes.
The model file names no subsystems; reactions are grouped by the subsystem or pathway that their identifiers have in BiGG, VMH, KEGG or MetaCyc, so a group may be only a fragment of its pathway.

- Phosphate + Oxaloacetate + H+ <-> H2O + CO2 + Phosphoenolpyruvate in the cytosol. phosphate:oxaloacetate carboxy-lyase (adding phosphate;phosphoenolpyruvate-forming) (EC 4.1.1.31), encoded by SYNPCC7002_RS07075.
- NADP + L-Malate -> NADPH + CO2 + Pyruvate in the cytosol. (S)-Malate:NADP+ oxidoreductase(oxaloacetate-decarboxylating) (EC 1.1.1.40), encoded by SYNPCC7002_RS02220.
- 2 Cytochrome c3+ + D-Lactate <-> Pyruvate + 2 H+ + 2 Cytochrome c2+ in the cytosol. (R)-Lactate:ferricytochrome-c 2-oxidoreductase (EC 1.1.2.4), encoded by SYNPCC7002_RS16025.
- H2O + ATP + Pyruvate -> Phosphate + AMP + Phosphoenolpyruvate + 3 H+ in the cytosol. ATP:pyruvate,water phosphotransferase (EC 2.7.9.2), encoded by SYNPCC7002_RS01240.
- NAD + D-Lactate <-> NADH + Pyruvate + H+ in the cytosol. (R)-Lactate:NAD+ oxidoreductase (EC 1.1.1.28), encoded by SYNPCC7002_RS16025.
- H2O + (R)-S-Lactoylglutathione -> GSH + H+ + D-Lactate in the cytosol. (R)-S-Lactoylglutathione hydrolase (EC 3.1.2.6), encoded by SYNPCC7002_RS09335 and SYNPCC7002_RS14160.
- (R)-S-Lactoylglutathione <-> GSH + 2-Oxopropanal in the cytosol. (R)-S-Lactoylglutathione methylglyoxal-lyase (isomerizing) (EC 4.4.1.5), encoded by SYNPCC7002_RS01660.

Genes: SYNPCC7002_RS16025, SYNPCC7002_RS01240, SYNPCC7002_RS07075, SYNPCC7002_RS02220, SYNPCC7002_RS09335, SYNPCC7002_RS14160, SYNPCC7002_RS01660